Retinol metabolism in Sinosuthora webbiana

Class: Cofactor metabolism. Proteins placed by automatic annotation (unreviewed entries).

Member: NADP-retinol dehydrogenase (EC 1.1.1.300). Genes: Rdh10 (SINWEB_R04888, A0A7K4UH03)
  all-trans-retinol + NADP(+) = all-trans-retinal + NADPH + H(+) [RHEA:25033]
